# RNA biosynthesis > RNA polymerase II-dependent transcription > transcription co-activation > TAF module shared with SAGA/TFIId complexes > component TAF5

Organism: Coffea canephora
Source: MapMan bin assignment (PLAZA 5.0)

Genes assigned to this bin (1):
- Cc09_g08590

Identifier: 15.3.4.1.1
Parent bin: RNA biosynthesis > RNA polymerase II-dependent transcription > transcription co-activation > TAF module shared with SAGA/TFIId complexes
